Clusters of the STRING functional association network
Organism: Azoarcus sp. CIB

Bacterial regulatory helix-turn-helix protein, lysR family, and Arabinose-binding domain of AraC transcription regulator, N-term: gcdR (GcdR); AKU09936.1 (Transcriptional regulator); AKU09942.1 (LysR family transcriptional regulator); AKU10254.1 (Transcriptional regulator, LysR family); AKU10263.1 (Transcriptional regulator, LysR family); AKU10278.1 (Transcriptional regulator, LysR family); AKU10439.1 (Hypothetical protein); AKU10440.1 (Glycine cleavage system transcriptional activator); AKU10441.1 (Fe-S oxidoreductase); AKU10442.1 (N-acetyl-anhydromuranmyl-L-alanine amidase); AKU10935.1 (LysR family transcriptional regulator); AKU10936.1 (Regulatory helix-turn-helix protein); AKU11004.1 (Transcriptional regulator, LysR family); AKU11026.1 (LysR family transcriptional regulator); AKU11068.1 (Transcriptional regulator, LysR family); AKU11069.1 (Transcriptional regulator, LysR family); AKU11090.1 (Transcriptional regulator, LysR family); AKU11091.1 (Alpha/beta hydrolase fold); AKU11101.1 (LysR family transcriptional regulator); AKU11102.1 (Mandelate racemase/muconate lactonizing protein); AKU11120.1 (LysR family transcriptional regulator); AKU11199.1 (Transcriptional regulator, LysR family); AKU11443.1 (Hypothetical protein); AKU11444.1 (Putative kinase); AKU11447.1 (LysR family transcriptional regulator); AKU11804.1 (LysR family transcriptional regulator); AKU11921.1 (Transcriptional regulator, AraC family); AKU12354.1 (LysR family transcriptional regulator); AKU12529.1 (LysR family transcriptional regulator); AKU12844.1 (Transcriptional regulator, LysR family); AKU13036.1 (Hypothetical protein); AKU13045.1 (Transcriptional regulator CysB-like protein); AKU13047.1 (tRNA pseudouridine synthase C); AKU13065.1 (acetyl-CoA synthetase); AKU13069.1 (Transcriptional regulatory protein); AKU13071.1 (Transcriptional regulator, LysR family); AKU13186.1 (LysR family transcriptional regulator, glycine cleavage system transcr); AKU13974.1 (Transcriptional regulator, AraC family); AKU14039.1 (Transcriptional regulator, LysR family); AKU14040.1 (Short-chain dehydrogenase/reductase SDR); AKU14041.1 (Hypothetical protein); AKU14102.1 (Transcriptional regulator, LysR family); AKU14292.1 (LysR family transcriptional regulator); AKU14481.1 (Transcriptional regulator, LysR family)
Bacterial regulatory helix-turn-helix protein, lysR family, and Aldonic acid catabolic process: gcdR (GcdR); AKU09936.1 (Transcriptional regulator); AKU09942.1 (LysR family transcriptional regulator); AKU10254.1 (Transcriptional regulator, LysR family); AKU10263.1 (Transcriptional regulator, LysR family); AKU10278.1 (Transcriptional regulator, LysR family); AKU10439.1 (Hypothetical protein); AKU10440.1 (Glycine cleavage system transcriptional activator); AKU10441.1 (Fe-S oxidoreductase); AKU10442.1 (N-acetyl-anhydromuranmyl-L-alanine amidase); AKU10935.1 (LysR family transcriptional regulator); AKU10936.1 (Regulatory helix-turn-helix protein); AKU11004.1 (Transcriptional regulator, LysR family); AKU11026.1 (LysR family transcriptional regulator); AKU11068.1 (Transcriptional regulator, LysR family); AKU11069.1 (Transcriptional regulator, LysR family); AKU11101.1 (LysR family transcriptional regulator); AKU11102.1 (Mandelate racemase/muconate lactonizing protein); AKU11120.1 (LysR family transcriptional regulator); AKU11199.1 (Transcriptional regulator, LysR family); AKU11447.1 (LysR family transcriptional regulator); AKU11804.1 (LysR family transcriptional regulator); AKU11921.1 (Transcriptional regulator, AraC family); AKU12354.1 (LysR family transcriptional regulator); AKU12529.1 (LysR family transcriptional regulator); AKU12844.1 (Transcriptional regulator, LysR family); AKU13036.1 (Hypothetical protein); AKU13045.1 (Transcriptional regulator CysB-like protein); AKU13047.1 (tRNA pseudouridine synthase C); AKU13071.1 (Transcriptional regulator, LysR family); AKU13186.1 (LysR family transcriptional regulator, glycine cleavage system transcr); AKU14039.1 (Transcriptional regulator, LysR family); AKU14040.1 (Short-chain dehydrogenase/reductase SDR); AKU14041.1 (Hypothetical protein); AKU14102.1 (Transcriptional regulator, LysR family); AKU14292.1 (LysR family transcriptional regulator); AKU14481.1 (Transcriptional regulator, LysR family)
Bacterial regulatory helix-turn-helix protein, lysR family: gcdR (GcdR); AKU09936.1 (Transcriptional regulator); AKU09942.1 (LysR family transcriptional regulator); AKU10254.1 (Transcriptional regulator, LysR family); AKU10263.1 (Transcriptional regulator, LysR family); AKU10278.1 (Transcriptional regulator, LysR family); AKU10439.1 (Hypothetical protein); AKU10440.1 (Glycine cleavage system transcriptional activator); AKU10441.1 (Fe-S oxidoreductase); AKU10442.1 (N-acetyl-anhydromuranmyl-L-alanine amidase); AKU10935.1 (LysR family transcriptional regulator); AKU10936.1 (Regulatory helix-turn-helix protein); AKU11004.1 (Transcriptional regulator, LysR family); AKU11026.1 (LysR family transcriptional regulator); AKU11068.1 (Transcriptional regulator, LysR family); AKU11069.1 (Transcriptional regulator, LysR family); AKU11101.1 (LysR family transcriptional regulator); AKU11102.1 (Mandelate racemase/muconate lactonizing protein); AKU11120.1 (LysR family transcriptional regulator); AKU11199.1 (Transcriptional regulator, LysR family); AKU11447.1 (LysR family transcriptional regulator); AKU11804.1 (LysR family transcriptional regulator); AKU11921.1 (Transcriptional regulator, AraC family); AKU12354.1 (LysR family transcriptional regulator); AKU12529.1 (LysR family transcriptional regulator); AKU12844.1 (Transcriptional regulator, LysR family); AKU13071.1 (Transcriptional regulator, LysR family); AKU13186.1 (LysR family transcriptional regulator, glycine cleavage system transcr); AKU14102.1 (Transcriptional regulator, LysR family); AKU14292.1 (LysR family transcriptional regulator); AKU14481.1 (Transcriptional regulator, LysR family)
Bacterial regulatory helix-turn-helix protein, lysR family: gcdR (GcdR); AKU09936.1 (Transcriptional regulator); AKU09942.1 (LysR family transcriptional regulator); AKU10254.1 (Transcriptional regulator, LysR family); AKU10263.1 (Transcriptional regulator, LysR family); AKU10935.1 (LysR family transcriptional regulator); AKU10936.1 (Regulatory helix-turn-helix protein); AKU11026.1 (LysR family transcriptional regulator); AKU11068.1 (Transcriptional regulator, LysR family); AKU11069.1 (Transcriptional regulator, LysR family); AKU11120.1 (LysR family transcriptional regulator); AKU11199.1 (Transcriptional regulator, LysR family); AKU11447.1 (LysR family transcriptional regulator); AKU11804.1 (LysR family transcriptional regulator); AKU11921.1 (Transcriptional regulator, AraC family); AKU12354.1 (LysR family transcriptional regulator); AKU12529.1 (LysR family transcriptional regulator); AKU12844.1 (Transcriptional regulator, LysR family); AKU13071.1 (Transcriptional regulator, LysR family); AKU13186.1 (LysR family transcriptional regulator, glycine cleavage system transcr); AKU14102.1 (Transcriptional regulator, LysR family); AKU14292.1 (LysR family transcriptional regulator)
Bacterial regulatory helix-turn-helix protein, lysR family: AKU09936.1 (Transcriptional regulator); AKU09942.1 (LysR family transcriptional regulator); AKU10935.1 (LysR family transcriptional regulator); AKU10936.1 (Regulatory helix-turn-helix protein); AKU11026.1 (LysR family transcriptional regulator); AKU11068.1 (Transcriptional regulator, LysR family); AKU11069.1 (Transcriptional regulator, LysR family); AKU11447.1 (LysR family transcriptional regulator); AKU11804.1 (LysR family transcriptional regulator); AKU12354.1 (LysR family transcriptional regulator); AKU12529.1 (LysR family transcriptional regulator); AKU13186.1 (LysR family transcriptional regulator, glycine cleavage system transcr); AKU14102.1 (Transcriptional regulator, LysR family); AKU14292.1 (LysR family transcriptional regulator)
Cell wall organization, and Reproduction: AKU10008.1 (Rod shape-determining protein); AKU10009.1 (Rod shape-determining MreC transmembrane protein); AKU10010.1 (Rod shape-determining MreD transmembrane protein); mrdA (Penicillin-binding protein 2); mrdB (Rod shape-determining protein); rlpA (Lipoprotein A); AKU10014.1 (D-alanyl-D-alanine carboxypeptidase); AKU10071.1 (Lytic transglycosylase); AKU10443.1 (Transglycosylase); murA (UDP-N-acetylglucosamine 1-carboxyvinyltransferase); AKU11727.1 (Peptidyl-prolyl cis-trans isomerase D); AKU12053.1 (Membrane-bound lytic murein transglycosylase D); AKU12801.1 (Hypothetical protein); glmM (Phosphoglucosamine mutase); AKU12966.1 (Hypothetical protein); murI (Glutamate racemase); AKU13197.1 (N-acetylmuramoyl-L-alanine amidase); lspA (Lipoprotein signal peptidase); AKU13201.1 (FKBP-type peptidyl-prolyl cis-trans isomerase SlpA); AKU13263.1 (Lytic transglycosylase); AKU13672.1 (Hypothetical protein); ftsZ (Cell division protein); ftsA (Cell division protein FTSA); ftsQ (Cell division transmembrane protein); ddl (D-alanine-D-alanine ligase); murC (UDP-N-acetylmuramate--L-alanine ligase); murG (Undecaprenyldiphospho-muramoylpentapeptide beta-N- acetylglucosaminylt); ftsW (Cell division protein); murD (UDP-N-acetylmuramoyl-L-alanyl-D-glutamate synthetase); mraY (phospho-N-acetylmuramoyl-pentapeptide- transferase); murF (UDP-N-acetylmuramoylalanyl-D-glutamyl-2, 6-diaminopimelate-D-alanyl-D-); murE (UDP-N-acetylmuramoylalanyl-D-glutamate-2,6-diami no-pimelate ligase); ftsI (Cell division protein FtsI); ftsL (Putative cell division protein); rsmH (S-adenosyl-methyltransferase MraW); mraZ (Cell division protein); AKU13689.1 (Hypothetical protein); mpl (UDP-N-acetylmuramate:L-alanyl-gamma-D-glutamyl- meso-diaminopimelate l); glmS (Glucosamine--fructose-6-phosphate aminotransferase); glmU (UDP-N-acetylglucosamine pyrophosphorylase/diamine N-acetyltransferase); AKU14062.1 (Penicillin-binding protein 1A); AKU14070.1 (D-alanyl-D-alanine carboxypeptidase); AKU14160.1 (Putative transglycosylase); AKU14196.1 (Putative peptidoglycan amidase, C-terminal); murB (UDP-N-acetylenolpyruvoylglucosamine reductase)
Bacterial regulatory helix-turn-helix protein, lysR family: AKU11068.1 (Transcriptional regulator, LysR family); AKU11069.1 (Transcriptional regulator, LysR family); AKU12354.1 (LysR family transcriptional regulator); AKU12529.1 (LysR family transcriptional regulator); AKU13186.1 (LysR family transcriptional regulator, glycine cleavage system transcr)
LysR substrate binding domain: AKU10935.1 (LysR family transcriptional regulator); AKU10936.1 (Regulatory helix-turn-helix protein); AKU11447.1 (LysR family transcriptional regulator); AKU11804.1 (LysR family transcriptional regulator); AKU14102.1 (Transcriptional regulator, LysR family); AKU14292.1 (LysR family transcriptional regulator)
Regulation of cell shape, and Reproduction: AKU10008.1 (Rod shape-determining protein); AKU10009.1 (Rod shape-determining MreC transmembrane protein); AKU10010.1 (Rod shape-determining MreD transmembrane protein); mrdA (Penicillin-binding protein 2); mrdB (Rod shape-determining protein); rlpA (Lipoprotein A); AKU10014.1 (D-alanyl-D-alanine carboxypeptidase); murA (UDP-N-acetylglucosamine 1-carboxyvinyltransferase); glmM (Phosphoglucosamine mutase); murI (Glutamate racemase); AKU13672.1 (Hypothetical protein); ftsZ (Cell division protein); ftsA (Cell division protein FTSA); ftsQ (Cell division transmembrane protein); ddl (D-alanine-D-alanine ligase); murC (UDP-N-acetylmuramate--L-alanine ligase); murG (Undecaprenyldiphospho-muramoylpentapeptide beta-N- acetylglucosaminylt); ftsW (Cell division protein); murD (UDP-N-acetylmuramoyl-L-alanyl-D-glutamate synthetase); mraY (phospho-N-acetylmuramoyl-pentapeptide- transferase); murF (UDP-N-acetylmuramoylalanyl-D-glutamyl-2, 6-diaminopimelate-D-alanyl-D-); murE (UDP-N-acetylmuramoylalanyl-D-glutamate-2,6-diami no-pimelate ligase); ftsI (Cell division protein FtsI); ftsL (Putative cell division protein); rsmH (S-adenosyl-methyltransferase MraW); mraZ (Cell division protein); AKU13689.1 (Hypothetical protein); mpl (UDP-N-acetylmuramate:L-alanyl-gamma-D-glutamyl- meso-diaminopimelate l); glmS (Glucosamine--fructose-6-phosphate aminotransferase); glmU (UDP-N-acetylglucosamine pyrophosphorylase/diamine N-acetyltransferase); AKU14062.1 (Penicillin-binding protein 1A); AKU14070.1 (D-alanyl-D-alanine carboxypeptidase); murB (UDP-N-acetylenolpyruvoylglucosamine reductase)
LysR substrate binding domain: AKU10254.1 (Transcriptional regulator, LysR family); AKU10263.1 (Transcriptional regulator, LysR family); AKU11199.1 (Transcriptional regulator, LysR family); AKU11921.1 (Transcriptional regulator, AraC family); AKU12844.1 (Transcriptional regulator, LysR family); AKU13071.1 (Transcriptional regulator, LysR family)
N-acetylmuramoyl-L-alanine amidase activity, and LysR substrate binding domain: AKU10278.1 (Transcriptional regulator, LysR family); AKU10439.1 (Hypothetical protein); AKU10440.1 (Glycine cleavage system transcriptional activator); AKU10441.1 (Fe-S oxidoreductase); AKU10442.1 (N-acetyl-anhydromuranmyl-L-alanine amidase)
Cell shape, and Reproduction: AKU10008.1 (Rod shape-determining protein); AKU10009.1 (Rod shape-determining MreC transmembrane protein); AKU10010.1 (Rod shape-determining MreD transmembrane protein); mrdA (Penicillin-binding protein 2); mrdB (Rod shape-determining protein); rlpA (Lipoprotein A); murA (UDP-N-acetylglucosamine 1-carboxyvinyltransferase); glmM (Phosphoglucosamine mutase); murI (Glutamate racemase); ftsZ (Cell division protein); ftsA (Cell division protein FTSA); ftsQ (Cell division transmembrane protein); ddl (D-alanine-D-alanine ligase); murC (UDP-N-acetylmuramate--L-alanine ligase); murG (Undecaprenyldiphospho-muramoylpentapeptide beta-N- acetylglucosaminylt); ftsW (Cell division protein); murD (UDP-N-acetylmuramoyl-L-alanyl-D-glutamate synthetase); mraY (phospho-N-acetylmuramoyl-pentapeptide- transferase); murF (UDP-N-acetylmuramoylalanyl-D-glutamyl-2, 6-diaminopimelate-D-alanyl-D-); murE (UDP-N-acetylmuramoylalanyl-D-glutamate-2,6-diami no-pimelate ligase); ftsI (Cell division protein FtsI); ftsL (Putative cell division protein); rsmH (S-adenosyl-methyltransferase MraW); mraZ (Cell division protein); mpl (UDP-N-acetylmuramate:L-alanyl-gamma-D-glutamyl- meso-diaminopimelate l); glmS (Glucosamine--fructose-6-phosphate aminotransferase); glmU (UDP-N-acetylglucosamine pyrophosphorylase/diamine N-acetyltransferase); murB (UDP-N-acetylenolpyruvoylglucosamine reductase)
Cell shape, and Reproduction: AKU10008.1 (Rod shape-determining protein); AKU10009.1 (Rod shape-determining MreC transmembrane protein); AKU10010.1 (Rod shape-determining MreD transmembrane protein); mrdA (Penicillin-binding protein 2); mrdB (Rod shape-determining protein); rlpA (Lipoprotein A); ftsZ (Cell division protein); ftsA (Cell division protein FTSA); ftsQ (Cell division transmembrane protein); ddl (D-alanine-D-alanine ligase); murC (UDP-N-acetylmuramate--L-alanine ligase); murG (Undecaprenyldiphospho-muramoylpentapeptide beta-N- acetylglucosaminylt); ftsW (Cell division protein); murD (UDP-N-acetylmuramoyl-L-alanyl-D-glutamate synthetase); mraY (phospho-N-acetylmuramoyl-pentapeptide- transferase); murF (UDP-N-acetylmuramoylalanyl-D-glutamyl-2, 6-diaminopimelate-D-alanyl-D-); murE (UDP-N-acetylmuramoylalanyl-D-glutamate-2,6-diami no-pimelate ligase); ftsI (Cell division protein FtsI); ftsL (Putative cell division protein); rsmH (S-adenosyl-methyltransferase MraW); mraZ (Cell division protein); mpl (UDP-N-acetylmuramate:L-alanyl-gamma-D-glutamyl- meso-diaminopimelate l)
Mixed, incl. Arabinose-binding domain of AraC transcription regulator, N-term, and Alpha/beta hydrolase fold: AKU11090.1 (Transcriptional regulator, LysR family); AKU11091.1 (Alpha/beta hydrolase fold); AKU11443.1 (Hypothetical protein); AKU11444.1 (Putative kinase); AKU13065.1 (acetyl-CoA synthetase); AKU13069.1 (Transcriptional regulatory protein); AKU13974.1 (Transcriptional regulator, AraC family)
Peptidoglycan synthesis, and Reproduction: ftsZ (Cell division protein); ftsA (Cell division protein FTSA); ftsQ (Cell division transmembrane protein); ddl (D-alanine-D-alanine ligase); murC (UDP-N-acetylmuramate--L-alanine ligase); murG (Undecaprenyldiphospho-muramoylpentapeptide beta-N- acetylglucosaminylt); ftsW (Cell division protein); murD (UDP-N-acetylmuramoyl-L-alanyl-D-glutamate synthetase); mraY (phospho-N-acetylmuramoyl-pentapeptide- transferase); murF (UDP-N-acetylmuramoylalanyl-D-glutamyl-2, 6-diaminopimelate-D-alanyl-D-); murE (UDP-N-acetylmuramoylalanyl-D-glutamate-2,6-diami no-pimelate ligase); ftsI (Cell division protein FtsI); ftsL (Putative cell division protein); rsmH (S-adenosyl-methyltransferase MraW); mraZ (Cell division protein); mpl (UDP-N-acetylmuramate:L-alanyl-gamma-D-glutamyl- meso-diaminopimelate l)
Mixed, incl. Haloacid dehalogenase-like hydrolase, and Sulfite exporter TauE/SafE: AKU10573.1 (Putative HTRA-like serine protease); AKU10574.1 (Hypothetical protein); AKU13153.1 (Transcriptional regulator, LysR family); AKU13154.1 (2-haloalkanoic acid dehalogenase); AKU13155.1 (Permease)
Mixed, incl. Bacterial transcriptional regulator, and Tripartite tricarboxylate transporter family receptor: AKU10449.1 (IclR family transcriptional regulator); nrdR (Transcriptional regulator NrdR); AKU10792.1 (Hypothetical protein); AKU10793.1 (Tripartite ATP-independent periplasmic transporter DctQ); AKU10794.1 (Exported solute binding protein); AKU10795.1 (Exported solute binding protein); AKU11675.1 (GntR family transcriptional regulator); AKU12012.1 (Rhodanese-like protein); AKU12013.1 (Hypothetical protein); AKU12014.1 (Hypothetical protein); AKU12015.1 (Enoyl-CoA hydratase/isomerase); AKU12016.1 (Glycine/sarcosine/betaine reductase selenoprotein B (GRDB)); AKU12017.1 (phenylacetate--CoA ligase); AKU12018.1 (Hypothetical protein); AKU12019.1 (Hypothetical protein); AKU12020.1 (Hypothetical protein); AKU12021.1 (Aconitase subunit 2); AKU12022.1 (Hypothetical protein); AKU12345.1 (IclR family transcriptional regulator); AKU12806.1 (Transcriptional regulator); AKU13231.1 (Transcriptional regulator, GntR family); AKU13356.1 (TRAP-T family transporter, large inner membrane subunit DctM); AKU13357.1 (TRAP-T family transporter, periplasmic ligand binding protein, DctQ); AKU13358.1 (TRAP-T family transporter, DctP subunit); AKU13376.1 (Transciptional regulator, IclR family); AKU13645.1 (C4-dicarboxylate transport system permease, large subunit); AKU13646.1 (C4-dicarboxylate transport system permease, small subunit); AKU13647.1 (C4-dicarboxylate-binding periplasmic protein); AKU13986.1 (GntR family transcriptional regulator); AKU14195.1 (Transcriptional regulatory protein); AKU14312.1 (GntR family transcriptional regulator); AKU14499.1 (Dicarboxylate transport protein); AKU14500.1 (C4-dicarboxylate uptake permease); AKU14501.1 (Hypothetical protein); AKU14597.1 (Putative universal stress protein f); AKU14598.1 (Hypothetical protein); AKU14599.1 (Hypothetical protein); AKU14600.1 (Hypothetical protein); AKU14601.1 (Hypothetical protein)
Mixed, incl. Bacterial transcriptional regulator, and Tripartite tricarboxylate transporter family receptor: AKU10449.1 (IclR family transcriptional regulator); AKU11675.1 (GntR family transcriptional regulator); AKU12012.1 (Rhodanese-like protein); AKU12013.1 (Hypothetical protein); AKU12014.1 (Hypothetical protein); AKU12015.1 (Enoyl-CoA hydratase/isomerase); AKU12016.1 (Glycine/sarcosine/betaine reductase selenoprotein B (GRDB)); AKU12017.1 (phenylacetate--CoA ligase); AKU12018.1 (Hypothetical protein); AKU12019.1 (Hypothetical protein); AKU12020.1 (Hypothetical protein); AKU12021.1 (Aconitase subunit 2); AKU12022.1 (Hypothetical protein); AKU12345.1 (IclR family transcriptional regulator); AKU12806.1 (Transcriptional regulator); AKU13231.1 (Transcriptional regulator, GntR family); AKU13376.1 (Transciptional regulator, IclR family); AKU13986.1 (GntR family transcriptional regulator); AKU14195.1 (Transcriptional regulatory protein); AKU14312.1 (GntR family transcriptional regulator); AKU14597.1 (Putative universal stress protein f); AKU14598.1 (Hypothetical protein); AKU14599.1 (Hypothetical protein); AKU14600.1 (Hypothetical protein); AKU14601.1 (Hypothetical protein)
Mixed, incl. Tripartite tricarboxylate transporter family receptor, and Tripartite tricarboxylate transporter TctB family: AKU12012.1 (Rhodanese-like protein); AKU12013.1 (Hypothetical protein); AKU12014.1 (Hypothetical protein); AKU12015.1 (Enoyl-CoA hydratase/isomerase); AKU12016.1 (Glycine/sarcosine/betaine reductase selenoprotein B (GRDB)); AKU12017.1 (phenylacetate--CoA ligase); AKU12018.1 (Hypothetical protein); AKU12019.1 (Hypothetical protein); AKU14597.1 (Putative universal stress protein f); AKU14598.1 (Hypothetical protein); AKU14599.1 (Hypothetical protein); AKU14600.1 (Hypothetical protein); AKU14601.1 (Hypothetical protein)
Peptidoglycan synthesis: ftsQ (Cell division transmembrane protein); ddl (D-alanine-D-alanine ligase); murC (UDP-N-acetylmuramate--L-alanine ligase); murG (Undecaprenyldiphospho-muramoylpentapeptide beta-N- acetylglucosaminylt); ftsW (Cell division protein); murD (UDP-N-acetylmuramoyl-L-alanyl-D-glutamate synthetase); mraY (phospho-N-acetylmuramoyl-pentapeptide- transferase); murF (UDP-N-acetylmuramoylalanyl-D-glutamyl-2, 6-diaminopimelate-D-alanyl-D-); murE (UDP-N-acetylmuramoylalanyl-D-glutamate-2,6-diami no-pimelate ligase); ftsI (Cell division protein FtsI); ftsL (Putative cell division protein)
Mixed, incl. Tripartite tricarboxylate transporter family receptor, and Tripartite tricarboxylate transporter TctB family: AKU12013.1 (Hypothetical protein); AKU12014.1 (Hypothetical protein); AKU12015.1 (Enoyl-CoA hydratase/isomerase); AKU12016.1 (Glycine/sarcosine/betaine reductase selenoprotein B (GRDB)); AKU12017.1 (phenylacetate--CoA ligase); AKU12018.1 (Hypothetical protein); AKU12019.1 (Hypothetical protein)
Tripartite tricarboxylate transporter family receptor, and Tripartite tricarboxylate transporter TctB family: AKU14597.1 (Putative universal stress protein f); AKU14598.1 (Hypothetical protein); AKU14599.1 (Hypothetical protein); AKU14600.1 (Hypothetical protein); AKU14601.1 (Hypothetical protein)
Mur ligase middle domain: ddl (D-alanine-D-alanine ligase); murC (UDP-N-acetylmuramate--L-alanine ligase); murD (UDP-N-acetylmuramoyl-L-alanyl-D-glutamate synthetase); murF (UDP-N-acetylmuramoylalanyl-D-glutamyl-2, 6-diaminopimelate-D-alanyl-D-); murE (UDP-N-acetylmuramoylalanyl-D-glutamate-2,6-diami no-pimelate ligase)
This entry represents the C-terminal ligand binding domain of many members of the GntR family. This domain probably binds to a range of effector molecules that regulate the transcription of genes through the action of the N-terminal DNA-binding ...: AKU10449.1 (IclR family transcriptional regulator); AKU11675.1 (GntR family transcriptional regulator); AKU13231.1 (Transcriptional regulator, GntR family); AKU13986.1 (GntR family transcriptional regulator); AKU14312.1 (GntR family transcriptional regulator)
Bacterial extracellular solute-binding protein, family 7, and C4-dicarboxylate transport: nrdR (Transcriptional regulator NrdR); AKU10792.1 (Hypothetical protein); AKU10793.1 (Tripartite ATP-independent periplasmic transporter DctQ); AKU10794.1 (Exported solute binding protein); AKU10795.1 (Exported solute binding protein); AKU13356.1 (TRAP-T family transporter, large inner membrane subunit DctM); AKU13357.1 (TRAP-T family transporter, periplasmic ligand binding protein, DctQ); AKU13358.1 (TRAP-T family transporter, DctP subunit); AKU13645.1 (C4-dicarboxylate transport system permease, large subunit); AKU13646.1 (C4-dicarboxylate transport system permease, small subunit); AKU13647.1 (C4-dicarboxylate-binding periplasmic protein); AKU14499.1 (Dicarboxylate transport protein); AKU14500.1 (C4-dicarboxylate uptake permease); AKU14501.1 (Hypothetical protein)
C4-dicarboxylate transport, and Tripartite ATP-independent periplasmic transporter, DctM component: AKU13356.1 (TRAP-T family transporter, large inner membrane subunit DctM); AKU13357.1 (TRAP-T family transporter, periplasmic ligand binding protein, DctQ); AKU13358.1 (TRAP-T family transporter, DctP subunit); AKU13645.1 (C4-dicarboxylate transport system permease, large subunit); AKU13646.1 (C4-dicarboxylate transport system permease, small subunit); AKU13647.1 (C4-dicarboxylate-binding periplasmic protein)
